tRNA modification in Flaviflexus salsibiostraticola KCTC 33148

Genome GCF_003952265.1 (Actinomycetota); 26 of 67 orthologous groups present.

- DusA, tRNA-dihydrouridine synthase (COG0042; EC 1.3.1.91): EJO69_RS00635 (WP_126037842.1, 385 aa)
  (1) 5,6-dihydrouridine(20) in tRNA + NADP(+) = uridine(20) in tRNA + NADPH + H(+). (2) 5,6-dihydrouridine(20) in tRNA + NAD(+) = uridine(20) in tRNA + NADH + H(+)
- MiaA, tRNA A37 N6-isopentenylltransferase MiaA (COG0324; EC 2.5.1.75): EJO69_RS00385 (WP_126037710.1, 304 aa)
  adenosine(37) in tRNA + dimethylallyl diphosphate = N(6)-dimethylallyladenosine(37) in tRNA + diphosphate
- MiaB, tRNA A37 methylthiotransferase MiaB (COG0621; EC 2.8.4.3): EJO69_RS00380 (WP_126037707.1, 519 aa)
  N(6)-dimethylallyladenosine(37) in tRNA + (sulfur carrier)-SH + AH2 + 2 S-adenosyl-L-methionine = 2-methylsulfanyl-N(6)-dimethylallyladenosine(37) in tRNA + (sulfur carrier)-H + 5'-deoxyadenosine + L-methionine + A + S-adenosyl-L-homocysteine + 2 H(+)
- TsaB, tRNA A37 threonylcarbamoyladenosine modification protein TsaB (COG1214): EJO69_RS00040 (WP_164519799.1, 207 aa)
- TsaC, tRNA A37 threonylcarbamoyladenosine synthetase subunit TsaC/SUA5/YrdC (COG0009; EC 2.7.7.87): EJO69_RS00755 (WP_126037902.1, 206 aa), EJO69_RS06015 (WP_126040194.1, 212 aa)
  L-threonine + hydrogencarbonate + ATP = L-threonylcarbamoyladenylate + diphosphate + H2O
- TsaD, tRNA A37 threonylcarbamoyltransferase TsaD (COG0533; EC 2.3.1.234): EJO69_RS00070 (WP_126037554.1, 347 aa)
  L-threonylcarbamoyladenylate + adenosine(37) in tRNA = N(6)-L-threonylcarbamoyladenosine(37) in tRNA + AMP + H(+)
- TsaE, tRNA A37 threonylcarbamoyladenosine biosynthesis protein TsaE (COG0802): EJO69_RS00030 (WP_126037531.1, 162 aa)
- TrmB, tRNA G46 N7-methylase TrmB (COG0220; EC 2.1.1.33): EJO69_RS03675 (WP_126039361.1, 246 aa)
  guanosine(46) in tRNA + S-adenosyl-L-methionine = N(7)-methylguanosine(46) in tRNA + S-adenosyl-L-homocysteine
- TrmD, tRNA G37 N-methylase TrmD (COG0336; EC 2.1.1.228): EJO69_RS04900 (WP_126039837.1, 465 aa)
  guanosine(37) in tRNA + S-adenosyl-L-methionine = N(1)-methylguanosine(37) in tRNA + S-adenosyl-L-homocysteine + H(+)
- MnmA, tRNA U34 2-thiouridine synthase MnmA/TrmU, contains the PP-loop ATPase domain (COG0482; EC 2.8.1.13): EJO69_RS05865 (WP_126040140.1, 363 aa)
  S-sulfanyl-L-cysteinyl-[protein] + uridine(34) in tRNA + AH2 + ATP = 2-thiouridine(34) in tRNA + L-cysteinyl-[protein] + A + AMP + diphosphate + H(+)
- PcnB, tRNA nucleotidyltransferase/poly(A) polymerase (COG0617; EC 2.7.7.72): EJO69_RS08190 (WP_281272835.1, 481 aa)
  a tRNA precursor + 2 CTP + ATP = a tRNA with a 3' CCA end + 3 diphosphate
- QueE, 7-carboxy-7-deazaguanine synthase NrdG/QueE (COG0602; EC:4.3.99.3): EJO69_RS11115 (WP_211331444.1, 210 aa)
  6-carboxy-5,6,7,8-tetrahydropterin + H(+) = 7-carboxy-7-carbaguanine + NH4(+)
- Gcd14, tRNA A58 N-methylase Trm61 (COG2519; EC 2.1.1.220): EJO69_RS01725 (WP_245993714.1, 353 aa)
  adenosine(58) in tRNA + S-adenosyl-L-methionine = N(1)-methyladenosine(58) in tRNA + S-adenosyl-L-homocysteine + H(+)
- SpoU, tRNA G18 (ribose-2'-O)-methylase SpoU (COG0566; EC 2.1.1.34): EJO69_RS01525 (WP_126038301.1, 278 aa), EJO69_RS03530 (WP_126039304.1, 265 aa), EJO69_RS07220 (WP_245993561.1, 194 aa), EJO69_RS09335 (WP_126041264.1, 323 aa)
  guanosine(18) in tRNA + S-adenosyl-L-methionine = 2'-O-methylguanosine(18) in tRNA + S-adenosyl-L-homocysteine + H(+)
- TadA, tRNA(Arg) A34 adenosine deaminase TadA (COG0590; EC 3.5.4.33): EJO69_RS08900 (WP_281272836.1, 154 aa), EJO69_RS09735 (WP_126041394.1, 161 aa), EJO69_RS12655 (WP_281272850.1, 125 aa)
  adenosine(34) in tRNA + H2O + H(+) = inosine(34) in tRNA + NH4(+)
- RluF, tRNA(Tyr)-35 pseudouridylate synthase RluF (COG1187): EJO69_RS03015 (WP_126039061.1, 242 aa)
- Tgt, Queuine/archaeosine tRNA-ribosyltransferase (COG0343; EC 2.4.2.29): EJO69_RS08595 (WP_126041026.1, 422 aa)
  7-aminomethyl-7-carbaguanine + guanosine(34) in tRNA = 7-aminomethyl-7-carbaguanosine(34) in tRNA + guanine
- TilS, tRNA(Ile)-lysidine synthase TilS/MesJ or tRNA-C32 2-thiocytidine synthase TtcA (COG0037; EC 6.3.4.19;EC 2.8.1.-): EJO69_RS06730 (WP_126040438.1, 335 aa)
  cytidine(34) in tRNA(Ile2) + L-lysine + ATP = lysidine(34) in tRNA(Ile2) + AMP + diphosphate + H(+)
- Trm4, tRNA-C34 or C48 C5-methylase Trm4/Trm9 (COG0144; EC:2.1.1.229;EC 2.1.1.-): EJO69_RS02395 (WP_126038737.1, 468 aa)
  5-(carboxymethyl)uridine(34) in tRNA + S-adenosyl-L-methionine = 5-(2-methoxy-2-oxoethyl)uridine(34) in tRNA + S-adenosyl-L-homocysteine
- TrmA, tRNA/tmRNA/rRNA uracil-C5-methylase, TrmA/RlmC/RlmD family (COG2265; EC 2.1.1.35;EC 2.1.1.189;EC 2.1.1.190): EJO69_RS01445 (WP_126038263.1, 385 aa), EJO69_RS08685 (WP_245993603.1, 367 aa)
  uridine(54) in tRNA + S-adenosyl-L-methionine = 5-methyluridine(54) in tRNA + S-adenosyl-L-homocysteine + H(+); uridine(747) in 23S rRNA + S-adenosyl-L-methionine = 5-methyluridine(747) in 23S rRNA + S-adenosyl-L-homocysteine + H(+); uridine(1939) in 23S rRNA + S-adenosyl-L-methionine = 5-methyluridine(1939) in 23S rRNA + S-adenosyl-L-homocysteine + H(+)
- CmoM, tRNA-U34 5-carboxymethoxyuridine methylase CmoM (COG2227; EC:2.1.1.-): EJO69_RS00700 (WP_126037871.1, 197 aa), EJO69_RS08025 (WP_126040836.1, 208 aa)
- TapT, tRNA-U47 aminocarboxypropyltransferase TapT (COG1187; EC:2.5.1.25): EJO69_RS03015 (WP_126039061.1, 242 aa)
  a uridine in tRNA + S-adenosyl-L-methionine = a 3-[(3S)-3-amino-3-carboxypropyl]uridine in tRNA + S-methyl-5'-thioadenosine + H(+)
- TrmL, tRNA(Leu) C34 or U34 (ribose-2'-O)-methylase TrmL, contains SPOUT domain (COG0219; EC 2.1.1.207): EJO69_RS01540 (WP_126038309.1, 155 aa)
  (1) cytidine(34) in tRNA + S-adenosyl-L-methionine = 2'-O-methylcytidine(34) in tRNA + S-adenosyl-L-homocysteine + H(+). (2) 5-carboxymethylaminomethyluridine(34) in tRNA(Leu) + S-adenosyl-L-methionine = 5-carboxymethylaminomethyl-2'-O-methyluridine(34) in tRNA(Leu) + S-adenosyl-L-homocysteine + H(+)
- TrmR, tRNA 5-hydroxyU34 O-methylase TrmR/YrrM (COG4122; EC 2.1.1.-): EJO69_RS04520 (WP_126039712.1, 209 aa)
- TruA, tRNA-U38,U39,U40 pseudouridine synthase TruA (COG0101; EC 5.4.99.12): EJO69_RS12190 (WP_126042205.1, 301 aa)
  uridine(38/39/40) in tRNA = pseudouridine(38/39/40) in tRNA
- TruB, tRNA-U55 pseudouridine synthase TruB (COG0130; EC 5.4.99.25): EJO69_RS00265 (WP_126037652.1, 305 aa)
  uridine(55) in tRNA = pseudouridine(55) in tRNA
Not found in this genome: MiaE (COG4445), TcdA (COG1179), Bud32 (COG3642), Pcc1 (COG2892), Trm11 (COG1041), MnmC (COG4121), MnmE (COG0486), MnmG (COG0445), QueA (COG0809), QueC (COG0603), QueD (COG0720), QueFC (COG0780), QueG (COG1600), CCA1 (COG1746), Cgi121 (COG1617), Pus10 (COG1258), SEN2 (COG1676), SelU (COG2603), Tan1 (COG1818), Thg1 (COG4021), TiaS (COG1571), TmcA (COG1444), TmcAL (COG1323), Trl1 (COG5324), Trm5 (COG2520), Trm7 (COG0293), TrmFO (COG1206), TrmJ (COG0565), Dcm (COG0270), CmoB (COG0500), TrmK (COG2384), TrmN6 (COG4123), TrmO (COG1720), TrmY (COG1901), Trm1 (COG1867), Trm10 (COG2419), Trm14 (COG0116), TruD (COG0585), Tyw1 (COG0731), Tyw3 (COG1590),  (COG2117)
